Organism: Pseudoluteimonas lycopersici. Proteins placed by automatic annotation (unreviewed entries).

Sub-pathway: L-proline from L-glutamate 5-semialdehyde
Step 1 of 1: pyrroline-5-carboxylate reductase (EC 1.5.1.2). Genes: proC (FNZ56_06395, A0A516V4Q4)
  L-proline + NADP(+) = (S)-1-pyrroline-5-carboxylate + NADPH + 2 H(+) [RHEA:14109]
  L-proline + NAD(+) = (S)-1-pyrroline-5-carboxylate + NADH + 2 H(+) [RHEA:14105]

Pathway: L-proline biosynthesis (amino-acid biosynthesis) in Pseudoluteimonas lycopersici.
